# Rara
Organism: Mus musculus (translated from human by orthology)
Identifier: P11416
Protein name: Retinoic acid receptor alpha

Regulation collected from pathway and interaction resources:
Rxra (Retinoic acid receptor RXR-alpha) activates Rara [BioGRID, Cui2007, DIP, HINT, HPRD, IntAct, Lit-BM-17, NetPath, SIGNOR, SPIKE, SignaLink3, Wang; PMID 12052862, 15171703, 31700049, 16769902, 21478865, 7760852, 10698945, 14521715, 15528208, 19345331, 25303530, 32974652, 7705655, 9121466, 9415406, 9582446, 10882070, 1310351, 15604093, 17641689, 21988832, 25241761, 1314167, 16224062, 12393611, 16713569, 10869350, 23331499]
Rxrb (Retinoic acid receptor RXR-beta) activates Rara [HINT, HPRD, HuRI, IntAct, Lit-BM-17, SIGNOR, SPIKE, SignaLink3, Wang; PMID 25303530, 26871637, 15604093, 16189514, 20211142, 21988832, 29892012, 31515488, 32296183, 1310351, 1310259, 16713569, 10721822, 18988627, 21071413, 23331499]
Rxrg (Retinoic acid receptor RXR-gamma) activates Rara [HINT, HPRD, HuRI, IntAct, Lit-BM-17, SPIKE, SignaLink3, Wang; PMID 25303530, 25910212, 15604093, 16189514, 20211142, 21516116, 21988832, 25416956, 29892012, 31515488, 32296183, 16713569, 10529278, 18988627, 21071413, 23331499]
Cdk7 (Cyclin-dependent kinase 7) activates Rara [HPRD, PhosphoNetworks, PhosphoPoint, PhosphoSite, REACH, SIGNOR, SPIKE, Sparser, Wang, iPTMnet, phosphoELM; PMID 15249124, 9230306, 11955452, 12054865, 15670742, 16769902, 19078967, 19917671, 21297158, 30532072, 33902658, 22135230, 23637584, 16713569]
Nrip1 (Nuclear receptor-interacting protein 1) activates Rara [HINT, HPRD, IntAct, LMPID, Lit-BM-17, SPIKE, SignaLink3, Wang; PMID 10082574, 10531331, 12503607, 12549917, 17641689, 8887632, 16713569, 25416956, 11078741, 16990259, 9192902, 14581481, 12403842, 23331499]
Ncoa2 (Nuclear receptor coactivator 2) activates Rara [DIP, HINT, Lit-BM-17, SIGNOR, SPIKE, SignaLink3; PMID 20543827, 9430642, 12503607, 12612084, 21152046, 33647291, 9192892, 9920895, 16713569, 23331499]
Rara (Retinoic acid receptor alpha) acts on Rara [HINT, NetPath, SPIKE; PMID 14521715, 20543827, 22642567, 27419624, 33647291, 12393611, 16081280]
Esr1 (Estrogen receptor) activates Rara [HINT, HPRD, SPIKE, SignaLink3; PMID 17641689, 25303530, 9717844, 15831516, 23331499, 9841885]
Nr0b2 (Nuclear receptor subfamily 0 group B member 2) activates Rara [BioGRID, HINT, HPRD, Lit-BM-17, SPIKE, SignaLink3; PMID 8650544, 9773978, 16713569, 11368516, 23331499]
Prkca activates Rara [HPRD, NCI-PID, PhosphoPoint, REACH, Wang; PMID 12000751, 10608897, 24838400, 8145770]
Rps6ka5 (Ribosomal protein S6 kinase alpha-5) acts on Rara [PhosphoSite, REACH, RLIMS-P, Sparser, iPTMnet; PMID 23382200, 23637584, 27419624, 19078967]
Trim24 (Transcription intermediary factor 1-alpha) acts on Rara [HINT, HPRD, PhosphoPoint, SPIKE; PMID 12503607, 8598193, 9115274, 16713569]
Mapk1 (Mitogen-activated protein kinase 1) activates Rara [HINT, NetworKIN, Wang; PMID 12048211, 25303530, 17570479]
Mapk8 activates Rara [InnateDB, NCI-PID, PhosphoSite, Wang, iPTMnet, phosphoELM; PMID 10383391, 21272161, 15657432]
Prkaca (cAMP-dependent protein kinase catalytic subunit alpha) inhibits (majority of sources) or activates Rara [NCI-PID, PhosphoSite, SIGNOR, Wang, iPTMnet, phosphoELM; PMID 7476969, 20215566, 16769902]
Akt1 (RAC-alpha serine/threonine-protein kinase) inhibits (majority of sources) or activates Rara [HINT, NCI-PID, PhosphoSite, SIGNOR, Wang, dbPTM, iPTMnet; PMID 16417524, 23693014]
Esr2 (Estrogen receptor beta) activates Rara [SignaLink3; PMID 23331499, 9841885]
Prkcg (Protein kinase C gamma type) activates Rara [NCI-PID, Wang; PMID 10608897, 8145770]
Thra (Thyroid hormone receptor alpha) activates Rara [SIGNOR, SignaLink3; PMID 15650024, 23331499]
Asxl1 (Polycomb group protein ASXL1) activates Rara [SIGNOR; PMID 16606617]
Gm49325 activates Rara [SPIKE; PMID 19041634]
Gtf2h1 activates Rara [SIGNOR, Wang; PMID 11955452]
Kmt2e (Histone reader KMT2E) activates Rara [SIGNOR; PMID 21205756]
Mapk14 (Mitogen-activated protein kinase 14) activates Rara [NetworKIN, Wang; PMID 17570479]
Mnat1 (CDK-activating kinase assembly factor MAT1) activates Rara [RLIMS-P, Wang; PMID 16275922]
Sumo2 (Small ubiquitin-related modifier 2) activates Rara [SPIKE; PMID 19041634]
Sumo3 activates Rara [SPIKE; PMID 19041634]
Signalling regulators without a cited paper, each acts on Rara: Camk2g [iPTMnet]; Map3k14 [PhosphoPoint]
Signalling regulators without a cited paper, each activates Rara: Gtf2h3, Gtf2h4, Mapk3 [Wang]
Esr1 (Estrogen receptor) induces transcription of Rara [DoRothEA-A, ENCODE-proximal, ExTRI, GEREDB, GOA, HTRIdb, KEGG, PAZAR, ReMap, RegNetwork, TRED, TRRUST, DoRothEA confidence A; PMID 10076999, 11038749, 15831516, 15870697, 18414489, 8300756, 8732679, 8912864, 9626663]
Rara (Retinoic acid receptor alpha) induces transcription of Rara [ExTRI, KEGG, PAZAR, ReMap, RegNetwork, TRED, DoRothEA confidence A; PMID 11839811, 12079996, 1650576, 21949697, 24821728, 7585542, 7789618, 9626663]
Sp1 induces transcription of Rara [DoRothEA-A, ExTRI, HTRI, HTRIdb, ReMap, RegNetwork, TFactS, TRED, TRRD, TRRUST, DoRothEA confidence A; PMID 15831516, 16740727, 7585542, 9626663]
Ar (Androgen receptor) induces transcription of Rara [ExTRI, HOCOMOCO, HTRIdb, RegNetwork, TRED, DoRothEA confidence C; PMID 12069693, 20610535]
Asxl1 (Polycomb group protein ASXL1) induces transcription of Rara [SIGNOR; PMID 16606617]
Crabp2 (Cellular retinoic acid-binding protein 2) induces transcription of Rara [TRRUST; PMID 16166294]
Crebbp induces transcription of Rara [TRRUST; PMID 21110951]
Esr2 (Estrogen receptor beta) induces transcription of Rara [ExTRI, KEGG, RegNetwork, TRED, DoRothEA confidence A; PMID 10076999]
Foxp3 (Forkhead box protein P3) regulates transcription of Rara [HTRIdb; PMID 20554955]
Jun (Transcription factor Jun) represses transcription of Rara [TRRUST, DoRothEA confidence D; PMID 9377582]
Klf4 (Krueppel-like factor 4) represses transcription of Rara [ReMap, TRRUST, DoRothEA confidence A; PMID 19531492]
Myc (Myc proto-oncogene protein) induces transcription of Rara [DoRothEA-A, HTRI, HTRIdb, ReMap, RegNetwork, TRED, DoRothEA confidence A; PMID 12695333]
Ncoa1 (Nuclear receptor coactivator 1) induces transcription of Rara [SIGNOR; PMID 16606617]
Transcription factors without a cited paper, each regulates transcription of Rara: Stat5b [ReMap, RegNetwork, TRED, DoRothEA confidence B]
Phosphorylation at Ser77 by Cdk7 [KEA, PhosphoNetworks, PhosphoSite, REACH, SIGNOR, Sparser, phosphoELM; PMID 9230306, 11955452, 16769902, 22135230, 23637584]; Gtf2h2 [RLIMS-P, SIGNOR; PMID 11955452, 16275922, 9230306]; Gtf2h3 [RLIMS-P, SIGNOR; PMID 11955452, 16275922, 9230306]; Gtf2h5 [RLIMS-P, SIGNOR; PMID 11955452, 16275922, 9230306]; Gtf2h1 [RLIMS-P, SIGNOR; PMID 11955452, 16275922, 9230306]; Gtf2h4 [RLIMS-P, SIGNOR; PMID 11955452, 16275922, 9230306]; Mnat1 [RLIMS-P, SIGNOR; PMID 11955452, 16275922, 9230306]; Ercc2 [RLIMS-P, SIGNOR; PMID 11955452, 16275922, 9230306]; Cdk1 [KEA, PhosphoSite; PMID 17570479]
Phosphorylation at Ser96 by Akt1 [NCI-PID, PhosphoSite, SIGNOR, dbPTM; PMID 16417524]
Phosphorylation at Thr181 by Mapk8 [NCI-PID, PhosphoSite, phosphoELM; PMID 15657432]
Phosphorylation at Ser219 by Prkaca [PhosphoSite, SIGNOR; PMID 20215566]
Phosphorylation at Ser369 by Prkaca [KEA, NCI-PID, PhosphoSite, SIGNOR; PMID 7476969, 16769902, 20215566]; Rps6ka5 [PhosphoSite, REACH, RLIMS-P, Sparser; PMID 19078967]
Phosphorylation at Ser445 by Mapk8 [NCI-PID, PhosphoSite, phosphoELM; PMID 15657432]
Phosphorylation at Ser461 by Mapk8 [NCI-PID, PhosphoSite, phosphoELM; PMID 15657432]; Cdk7 [PhosphoNetworks, PhosphoSite]; Cdk1 [PhosphoSite]
Binding partners, no direction known: Bag1 [HPRD, Lit-BM-17, SPIKE; PMID 9642262, 16713569]; Carm1 [Cui2007, Wang]; Ccn1 [KEGG]; Ccna2 [KEGG]; Ccnd3 [HPRD, Lit-BM-17, SPIKE; PMID 12482873, 16713569]; Clock [Lit-BM-17, SPIKE; PMID 11439184]; Cops2 [HPRD, MPPI, SPIKE; PMID 10207062, 16713569]; Dusp6 [KEGG]; Ep300 [InnateDB, SPIKE, Wang; PMID 8616895, 8779723]; Gadd45g [HPRD, SPIKE; PMID 10872826]; Gata2 [HPRD, SPIKE; PMID 15254248, 16713569]; Irx4 [HPRD, Lit-BM-17, SPIKE; PMID 11382777, 16713569]; Itgb1bp2 [HPRD, Lit-BM-17; PMID 15604093, 25036637]; Jup [KEGG]; Kat2b [HPRD, SPIKE, Wang; PMID 9445475, 14581481]; Kdm5a [HPRD, SPIKE; PMID 11358960, 16713569]; Mecr [HPRD, SPIKE; PMID 9795230]; Med1 [HINT, HPRD, IntAct, Lit-BM-17, SPIKE; PMID 10760302, 17641689, 21478865, 25303530, 9653119, 16713569]; Med25 [HPRD, Lit-BM-17, SPIKE; PMID 17641689]; Ncoa1 [DIP, HINT, HPRD, IntAct, LMPID, Lit-BM-17, SPIKE; PMID 20543827, 10082574, 10454579, 10760302, 16456540, 16606617, 17363140, 17641689, 20338915, 21478865, 22642567, 23975195, 33647291, 9121466, 9192892, 12138096, 12665583, 11078741, 9192902, 9482670, 17475621, 16713569, 8754792]; Ncoa3 [HINT, HPRD, Lit-BM-17, SPIKE, Wang; PMID 12665583, 16456540, 17475621, 20413580, 25303530, 9192892, 9346901, 15604093, 19144644, 16713569]; Ncoa6 [HINT, HPRD, Lit-BM-17, SPIKE; PMID 10567404, 10823961, 10866662, 11158331, 16713569]; Ncor1 [DIP, HINT, HPRD, IntAct, LMPID, Lit-BM-17, SPIKE; PMID 20543827, 10336495, 10882117, 15336696, 16606617, 25303530, 7566114, 9121466, 9486655, 9531570, 15604093, 21988832, 19913032, 16469706, 18978041, 16713569]; Ncor2 [BioGRID, DIP, HINT, HPRD, IntAct, Lit-BM-17, SPIKE, Wang; PMID 11929748, 20543827, 10082574, 16219912, 17475621, 25303530, 7566127, 9256429, 9380707, 9415406, 15604093, 16713569]; Nkx2-1 [HPRD, MPPI, SPIKE; PMID 10617585, 11274148, 16713569]; Npas2 [HPRD, Lit-BM-17, SPIKE; PMID 11439184]; Nr1h3 [HPRD, SPIKE; PMID 10022764, 16713569]; Nr2e3 [HPRD, SPIKE; PMID 10611353, 16713569]; Nrbf2 [HPRD, SPIKE; PMID 10786636, 16713569]; Nsd1 [HPRD, SPIKE; PMID 9628876, 16713569]
Binding partners, no direction known: Parp1 [HINT, HPRD; PMID 15808511, 25303530]; Pnrc2 [HPRD, SPIKE; PMID 11574675, 16713569]; Pou2f1 [HPRD, SPIKE; PMID 10480874]; Psmc5 [HINT, Lit-BM-17; PMID 12503607, 8598193, 8603043, 19144644]; Rif1 [SPIKE; PMID 17455211]; Snw1 [HINT, HPRD, Lit-BM-17; PMID 19934264, 9632709]; Sp1 [HINT, HPRD, MPPI, SPIKE; PMID 10361124, 19401466, 16713569]; Spen [HPRD, SPIKE; PMID 11331609, 16713569]; Src [HINT, InnateDB, Lit-BM-17; PMID 10454579, 12612084, 15249124, 17363140, 17641689, 20338915]; Stat5b [HPRD, SPIKE; PMID 11929748, 16713569]; Tada3 [HINT, HPRD, Lit-BM-17, SPIKE; PMID 12235159, 20413580, 16713569]; Trip4 [HPRD, SPIKE; PMID 10454579, 16713569]; Ube3a [DIP, HINT, HPRD, Lit-BM-17, SPIKE; PMID 9891052, 33995501, 16713569]; Zbtb16 [HPRD, Lit-BM-17, SPIKE; PMID 14521715, 16713569]